Gut microbiome atlas model msp_1183: Propanoate metabolism
Organism: unclassified Lachnoclostridium (metagenomic species pangenome msp_1183)
4 reactions.
The model file names no subsystems; reactions are grouped by the subsystem or pathway that their identifiers have in BiGG, VMH, KEGG or MetaCyc, so a group may be only a fragment of its pathway.

reaction | equation | compartment | EC | gene rule | PMID
Malonyl-CoA:pyruvate carboxyltransferase | Pyruvate + Malonyl-CoA <=> Acetyl-CoA + Oxaloacetate | cytosol | 2.1.3.1 | - | -
acetyl-CoA:phosphate acetyltransferase | Phosphate + H+ + Propionyl-CoA <=> CoA + Propionyl phosphate | cytosol | 2.3.1.8 | - | -
ATP:acetate phosphotransferase | ADP + Propionyl phosphate => ATP + H+ + Propionate | cytosol | 2.7.2.1, 2.7.2.15 | - | -
2-Hydroxybutyrate:NAD+ oxidoreductase | NADH + H+ + 2-Oxobutyrate => NAD + 2-Hydroxybutyrate | cytosol | 1.1.1.27 | - | -